MapMan bin: Cytoskeleton organisation > microfilament network > actin polymerisation > SCAR/WAVE ARP2/3-activating complex > component ABIL
Species: Physcomitrium patens
Database: MapMan bin assignment (PLAZA 5.0)
Identifier: 20.2.2.2.5
Parent bin: Cytoskeleton organisation > microfilament network > actin polymerisation > SCAR/WAVE ARP2/3-activating complex

Genes assigned to this bin (2):
- LOC112286397 (uncharacterized LOC112286397)
- LOC112291284 (uncharacterized LOC112291284)
